Other Amino Acid Metabolism in Nocardia asteroides NBRC 15531
Subsystem of EMBL GEMs Nocardia asteroides NBRC 15531, a genome-scale metabolic model of Nocardia asteroides NBRC 15531. It holds 3 reactions and 2 genes.
The model file names no subsystems; reactions are grouped by the subsystem or pathway that their identifiers have in BiGG, VMH, KEGG or MetaCyc, so a group may be only a fragment of its pathway.

- H2O + Acetamide => Acetate + Ammonium in the cytosol. Amidase (EC 3.5.1.4), encoded by EL493_RS12010 [WP_019045867_1].
- Choline + NAD+ => Betaine aldehyde + H+ + NADH in the cytosol. Choline dehydrogenase (EC 1.1.1.1), encoded by EL493_RS19120 [WP_019046921_1].
- H+ + Ammonium hydroxide <=> H2O + Ammonium in the cytosol. NH4OH dissociation, no gene assigned.